# Cytoskeleton organisation > microfilament network > actin polymerisation > SCAR/WAVE ARP2/3-activating complex > component BRK1

Organism: Digitaria exilis
Source: MapMan bin assignment (PLAZA 5.0)

Genes assigned to this bin (2):
- Dexi1B01G0031320
- DexiUA01G0020100

Identifier: 20.2.2.2.3
Parent bin: Cytoskeleton organisation > microfilament network > actin polymerisation > SCAR/WAVE ARP2/3-activating complex
